phosphatidylcholine biosynthesis IV in Minicystis rosea
Subsystem of Minicystis-rosea (paromita98/RECONSTRUCTION-OF-GENOME-SCALE-METABOLIC-MODEL), a genome-scale metabolic model of Minicystis rosea. It holds 3 reactions.

- S-Adenosyl-L-methionine + Phosphoethanolamine ⇌ H+ + S-Adenosyl-homocysteine + N-Methylethanolamine phosphate in the cytosol. S-Adenosyl-L-methionine:ethanolamine-phosphate N-methyltransferase (EC 2.1.1.103), no gene assigned.
- H+ + S-Adenosyl-homocysteine + Phosphocholine → S-Adenosyl-L-methionine + Phosphodimethylethanolamine in the cytosol. S-Adenosyl-L-methionine:phosphodimethylethanolamine N-methyltransferase (EC 2.1.1.103), no gene assigned.
- S-Adenosyl-L-methionine + N-Methylethanolamine phosphate → H+ + S-Adenosyl-homocysteine + Phosphodimethylethanolamine in the cytosol. S-Adenosyl-L-methionine:methylethanolamine phosphate N-methyltransferase (EC 2.1.1.103), no gene assigned.